Regulon: L484_026690 targets
Species: Morus notabilis
Database: PlantRegMap
Method: promoter scan with the factor's binding motif, no further support

Genes with the motif in their promoter (330):
L484_027430, L484_010081, L484_021193, L484_010877, L484_012674, L484_004265, L484_016082, L484_013732, L484_022799, L484_006790, L484_006535, L484_003705, L484_018852, L484_017990, L484_017630, L484_024737, L484_005992, L484_025598, L484_024063, L484_015491, L484_020923, L484_020509, L484_024504, L484_018571, L484_017606,
L484_027139, L484_005974, L484_026159, L484_014966, L484_002284, L484_014314, L484_003932, L484_026409, L484_020560, L484_002140, L484_011156, L484_023620, L484_012014, L484_001107, L484_000820, L484_026580, L484_020326, L484_006393, L484_011821, L484_006885, L484_020586, L484_013120, Protein, L484_002510, L484_018673,
L484_013869, L484_007047, L484_010552, L484_003916, L484_012515, L484_027173, L484_020384, L484_010197, L484_024587, L484_012957, L484_022125, L484_007982, L484_007319, L484_023865, L484_027532, L484_000214, L484_012153, L484_007065, L484_011999, L484_003905, L484_022623, L484_010013, L484_024173, L484_022047, L484_023121,
L484_025841, L484_004304, L484_008889, L484_001740, L484_014505, L484_015702, L484_007578, L484_001669, L484_028001, L484_024389, L484_012526, L484_007740, L484_023611, L484_022044, L484_026357, L484_008113, L484_012831, L484_013134, L484_016469, L484_023999, L484_010490, L484_002597, L484_001353, L484_000842, L484_006043,
L484_002690, L484_020715, L484_006210, L484_001046, L484_009425, L484_014522, L484_003989, L484_001288, L484_005779, L484_025593, L484_007595, L484_025783, L484_010344, L484_001161, L484_014477, L484_023987, L484_007224, L484_022789, L484_017504, L484_005421, L484_022016, L484_023354, L484_028044, L484_014073, L484_027627,
L484_020571, L484_024507, L484_001959, L484_002191, L484_027807, L484_003371, L484_003673, L484_009255, L484_004042, L484_005509, L484_022526, L484_015816, L484_018138, L484_002384, L484_008879, L484_021545, L484_010551, L484_000925, L484_019211, L484_015427, L484_003389, L484_023763, L484_018970, L484_005120, L484_023109,
L484_004897, L484_007537, L484_011478, L484_013793, L484_001996, L484_003219, L484_000421, L484_009835, L484_010818, L484_001349, L484_016556, L484_027422, L484_023374, L484_016264, L484_022296, L484_019578, L484_024670, L484_027386, L484_027770, L484_017124, L484_022393, L484_025580, L484_020348, L484_025642, L484_021496,
L484_028026, L484_024245, L484_006964, L484_022264, L484_011880, L484_027051, L484_000493, L484_020344, L484_017036, L484_013918, L484_017866, L484_023590, L484_026276, L484_006591, L484_002438, L484_024846, L484_003539, L484_006104, L484_010178, L484_008211, L484_019894, L484_015353, L484_025093, L484_010887, L484_024874,
L484_013079, L484_015056, L484_022998, L484_011700, L484_024843, L484_002983, L484_020472, L484_014094, L484_026094, L484_024988, L484_007153, L484_007877, L484_028040, L484_007399, L484_002164, L484_001929, L484_005899, L484_024865, L484_027892, L484_011774, L484_027439, L484_022178, L484_020757, L484_016603, L484_017057,
L484_023430, L484_019788, L484_025191, L484_020690, L484_006149, L484_020680, L484_026027, L484_007623, L484_013233, L484_018506, L484_014651, L484_017887, L484_011728, L484_022503, L484_003954, L484_011230, L484_009569, L484_002840, L484_012001, L484_020953, L484_013075, L484_027882, L484_021907, L484_014131, L484_006920,
L484_011177, L484_008112, L484_011345, L484_019571, L484_001173, L484_021517, L484_019199, L484_021100, L484_027355, Alcohol, L484_026439, L484_005680, L484_016538, L484_024833, L484_003915, L484_028036, L484_004172, L484_008888, L484_024731, L484_012416, L484_025875, L484_000991, L484_015372, L484_017412, L484_020196,
L484_006389, L484_026331, L484_007561, L484_028064, L484_022685, L484_009633, L484_016215, L484_007300, L484_018395, L484_005475, L484_027821, L484_021285, L484_018815, L484_008562, L484_023174, L484_005567, L484_017538, L484_002310, L484_016124, L484_019253, L484_026018, L484_016916, L484_016891, L484_019536, L484_002940,
L484_008839, L484_024295, L484_001121, L484_007828, L484_008370, L484_013913, L484_005608, L484_025636, L484_024722, L484_023958, L484_026863, L484_012880, L484_009171, L484_018683, L484_003380, L484_013646, L484_014923, L484_010990, L484_020561, L484_022513, L484_025947, L484_024803, L484_021395, L484_012470, L484_008790,
L484_014328, L484_022424, L484_012659, L484_002909, L484_014964
